Organism: Klebsiella indica. Proteins placed by automatic annotation (unreviewed entries).

Sub-pathway: L-leucine from 3-methyl-2-oxobutanoate
Step 1 of 4: 2-isopropylmalate synthase (EC 2.3.3.13). Genes: leuA (FE839_16910, A0A5R9LF66)
  3-methyl-2-oxobutanoate + acetyl-CoA + H2O = (2S)-2-isopropylmalate + CoA + H(+) [RHEA:21524]
Step 2 of 4: 3-isopropylmalate dehydratase (EC 4.2.1.33). Genes: leuD (FE839_16895, A0A5R9LET5), leuC (FE839_16900, A0A5R9LFK8)
  (2R,3S)-3-isopropylmalate = (2S)-2-isopropylmalate [RHEA:32287]
Step 3 of 4: 3-isopropylmalate dehydrogenase (EC 1.1.1.85). Genes: leuB (FE839_16905, A0A5R9LEK9)
  (2R,3S)-3-isopropylmalate + NAD(+) = 4-methyl-2-oxopentanoate + CO2 + NADH [RHEA:32271]
Step 4 of 4: branched-chain-amino-acid transaminase (EC 2.6.1.42). Genes: ilvE (FE839_23975, A0A5R9L909)
  L-isoleucine + 2-oxoglutarate = (S)-3-methyl-2-oxopentanoate + L-glutamate [RHEA:24801]
  L-valine + 2-oxoglutarate = 3-methyl-2-oxobutanoate + L-glutamate [RHEA:24813]
  L-leucine + 2-oxoglutarate = 4-methyl-2-oxopentanoate + L-glutamate [RHEA:18321]

Pathway: L-leucine biosynthesis (amino-acid biosynthesis) in Klebsiella indica.
